Nitrogen metabolism in Pseudomonas rhizosphaerae DSM 16299
Subsystem of EMBL GEMs Pseudomonas rhizosphaerae DSM 16299, a genome-scale metabolic model of Pseudomonas rhizosphaerae DSM 16299. It holds 10 reactions and 10 genes.
The model file names no subsystems; reactions are grouped by the subsystem or pathway that their identifiers have in BiGG, VMH, KEGG or MetaCyc, so a group may be only a fragment of its pathway.

1. Agmatine deaminase, EC 3.5.3.12
   Agmatine + H2O => H+ + Ammonium + N-Carbamoylputrescine  (cytosol)

2. N-carbamoylputrescine amidohydrolase
   2 H+ + 2 H2O + N-Carbamoylputrescine => Bicarbonate + Ammonium + Putrescine  (cytosol)
   Genes: WP_043193165.1

3. Cyanate aminohydrolase, EC 4.2.1.104
   Cyanate + 3 H+ + Bicarbonate => 2 CO2 + Ammonium  (cytosol)
   Genes: WP_043188684.1

4. Allantoinase, EC 3.5.2.5
   Allantoin + H2O => Allantoate + H+  (cytosol)
   Genes: WP_043190502.1

5. GLYCL 2, EC 2.1.2.10
   CO2 + 5,10-Methylenetetrahydrofolate + Nicotinamide adenine dinucleotide - reduced + Ammonium => Glycine + Nicotinamide adenine dinucleotide + 5,6,7,8-Tetrahydrofolate  (cytosol)
   Genes: WP_043186385.1 or WP_043192271.1

6. Carboxylic acid dissociation
   CO2 + H2O <=> Carbonic acid  (cytosol)
   Genes: WP_043191935.1 or WP_084139826.1

7. Nitric oxide dioxygenase, EC 1.14.12.17
   Nicotinamide adenine dinucleotide - reduced + 2 Nitric oxide + 2 O2 => H+ + Nicotinamide adenine dinucleotide + 2 Nitrate  (cytosol)
   Genes: WP_043188664.1

8. Ferredoxin-nitrate reductase, EC 1.7.7.2
   2 H+ + Nitrate + 2 Reduced ferredoxin => H2O + Nitrite + 2 Oxidized ferredoxin  (cytosol)
   Genes: WP_084139720.1

9. Nitric oxide dioxygenase, EC 1.14.12.17
   Nicotinamide adenine dinucleotide phosphate - reduced + 2 Nitric oxide + 2 O2 => H+ + Nicotinamide adenine dinucleotide phosphate + 2 Nitrate  (cytosol)
   Genes: WP_043188664.1

10. Ureidoglycolate hydrolase, EC 3.5.3.19
   2 H+ + H2O + (-)-Ureidoglycolate => CO2 + Glyoxylate + 2 Ammonium  (cytosol)
   Genes: WP_043190509.1